tRNA modification in Couchioplanes caeruleus TL65

Genome GCF_023499255.1 (Actinomycetota); 29 of 67 orthologous groups present.

- DusA, tRNA-dihydrouridine synthase (COG0042; EC 1.3.1.91): COUCH_RS31525 (WP_275980009.1, 380 aa)
- MiaA, tRNA A37 N6-isopentenylltransferase MiaA (COG0324; EC 2.5.1.75): COUCH_RS08790 (WP_249611571.1, 307 aa)
- MiaB, tRNA A37 methylthiotransferase MiaB (COG0621; EC 2.8.4.3): COUCH_RS08770 (WP_249613634.1, 498 aa)
- TsaB, tRNA A37 threonylcarbamoyladenosine modification protein TsaB (COG1214): COUCH_RS34920 (WP_249609426.1, 218 aa)
- TsaC, tRNA A37 threonylcarbamoyladenosine synthetase subunit TsaC/SUA5/YrdC (COG0009; EC 2.7.7.87): COUCH_RS05265 (WP_249610965.1, 269 aa), COUCH_RS07125 (WP_249613601.1, 214 aa), COUCH_RS07135 (WP_249611300.1, 314 aa), COUCH_RS36235 (WP_249609638.1, 206 aa), COUCH_RS38570 (WP_275980051.1, 223 aa)
- TsaD, tRNA A37 threonylcarbamoyltransferase TsaD (COG0533; EC 2.3.1.234): COUCH_RS34910 (WP_249609424.1, 350 aa)
- TsaE, tRNA A37 threonylcarbamoyladenosine biosynthesis protein TsaE (COG0802): COUCH_RS34930 (WP_249609428.1, 160 aa)
- Bud32, tRNA A37 threonylcarbamoyltransferase component Bud32 (COG3642): COUCH_RS08915 (WP_249611593.1, 215 aa)
- Trm11, tRNA G10 N-methylase Trm11 (COG1041; EC 2.1.1.214): COUCH_RS08485 (WP_249611519.1, 341 aa), COUCH_RS11315 (WP_249612028.1, 281 aa)
- TrmB, tRNA G46 N7-methylase TrmB (COG0220; EC 2.1.1.33): COUCH_RS12460 (WP_249613674.1, 227 aa), COUCH_RS15855 (WP_249612845.1, 503 aa)
- TrmD, tRNA G37 N-methylase TrmD (COG0336; EC 2.1.1.228): COUCH_RS08155 (WP_249611467.1, 254 aa)
- MnmA, tRNA U34 2-thiouridine synthase MnmA/TrmU, contains the PP-loop ATPase domain (COG0482; EC 2.8.1.13): COUCH_RS07495 (WP_249611362.1, 371 aa)
- PcnB, tRNA nucleotidyltransferase/poly(A) polymerase (COG0617; EC 2.7.7.72): COUCH_RS01115 (WP_249610259.1, 476 aa)
- QueA, S-adenosylmethionine:tRNA-ribosyltransferase-isomerase (queuine synthetase) (COG0809; EC 2.4.99.17): COUCH_RS21350 (WP_249606942.1, 331 aa)
- QueD, 6-pyruvoyl-tetrahydropterin synthase (COG0720; EC 4.1.2.50): COUCH_RS23905 (WP_249607427.1, 132 aa)
- Gcd14, tRNA A58 N-methylase Trm61 (COG2519; EC 2.1.1.220): COUCH_RS18335 (WP_249613311.1, 315 aa)
- SpoU, tRNA G18 (ribose-2'-O)-methylase SpoU (COG0566; EC 2.1.1.34): COUCH_RS02985 (WP_249610571.1, 371 aa), COUCH_RS04005 (WP_249610745.1, 215 aa), COUCH_RS13575 (WP_249612429.1, 264 aa), COUCH_RS28495 (WP_249608298.1, 268 aa), COUCH_RS31130 (WP_249608766.1, 268 aa)
- TadA, tRNA(Arg) A34 adenosine deaminase TadA (COG0590; EC 3.5.4.33): COUCH_RS02185 (WP_249613526.1, 139 aa), COUCH_RS23070 (WP_249607268.1, 163 aa), COUCH_RS24820 (WP_249607605.1, 162 aa)
- RluF, tRNA(Tyr)-35 pseudouridylate synthase RluF (COG1187): COUCH_RS14150 (WP_249612532.1, 246 aa)
- TilS, tRNA(Ile)-lysidine synthase TilS/MesJ or tRNA-C32 2-thiocytidine synthase TtcA (COG0037; EC 6.3.4.19;EC 2.8.1.-): COUCH_RS02540 (WP_249610498.1, 322 aa)
- Trl1, tRNA splicing ligase (COG5324): COUCH_RS38820 (WP_275980072.1, 353 aa)
- Trm4, tRNA-C34 or C48 C5-methylase Trm4/Trm9 (COG0144; EC:2.1.1.229;EC 2.1.1.-): COUCH_RS13485 (WP_249612417.1, 552 aa)
- TrmA, tRNA/tmRNA/rRNA uracil-C5-methylase, TrmA/RlmC/RlmD family (COG2265; EC 2.1.1.35;EC 2.1.1.189;EC 2.1.1.190): COUCH_RS09045 (WP_249611611.1, 440 aa)
- CmoB, tRNA-U34 carboxymethyltransferase CmoB (COG0500; EC 2.5.1.-): COUCH_RS10025 (WP_249611788.1, 244 aa), COUCH_RS30655 (WP_249608680.1, 334 aa), COUCH_RS34585 (WP_249609362.1, 243 aa), COUCH_RS36275 (WP_249609644.1, 216 aa)
- CmoM, tRNA-U34 5-carboxymethoxyuridine methylase CmoM (COG2227; EC:2.1.1.-): COUCH_RS00160 (WP_249613499.1, 247 aa), COUCH_RS00305 (WP_249610119.1, 474 aa), COUCH_RS02790 (WP_249610537.1, 238 aa), COUCH_RS09275 (WP_249611653.1, 267 aa), COUCH_RS09860 (WP_275980089.1, 233 aa), COUCH_RS12200 (WP_249612195.1, 276 aa), COUCH_RS14070 (WP_249612519.1, 262 aa), COUCH_RS21245 (WP_249606922.1, 224 aa), COUCH_RS21385 (WP_249606949.1, 194 aa), COUCH_RS23455 (WP_249607342.1, 416 aa), COUCH_RS23955 (WP_249607436.1, 291 aa), COUCH_RS29775 (WP_249608524.1, 248 aa), COUCH_RS30665 (WP_249608682.1, 83 aa), COUCH_RS36150 (WP_249609621.1, 195 aa)
- TapT, tRNA-U47 aminocarboxypropyltransferase TapT (COG1187; EC:2.5.1.25): COUCH_RS14150 (WP_249612532.1, 246 aa)
- TrmR, tRNA 5-hydroxyU34 O-methylase TrmR/YrrM (COG4122; EC 2.1.1.-): COUCH_RS03920 (WP_249613553.1, 202 aa), COUCH_RS08075 (WP_249611454.1, 345 aa), COUCH_RS09455 (WP_249611685.1, 216 aa), COUCH_RS18760 (WP_249613385.1, 219 aa), COUCH_RS35430 (WP_249609492.1, 202 aa)
- TruA, tRNA-U38,U39,U40 pseudouridine synthase TruA (COG0101; EC 5.4.99.12): COUCH_RS35110 (WP_249609458.1, 271 aa)
- TruB, tRNA-U55 pseudouridine synthase TruB (COG0130; EC 5.4.99.25): COUCH_RS08510 (WP_275980080.1, 293 aa)
Not found in this genome: MiaE (COG4445), TcdA (COG1179), Pcc1 (COG2892), MnmC (COG4121), MnmE (COG0486), MnmG (COG0445), QueC (COG0603), QueE (COG0602), QueFC (COG0780), QueG (COG1600), CCA1 (COG1746), Cgi121 (COG1617), Pus10 (COG1258), SEN2 (COG1676), SelU (COG2603), Tan1 (COG1818), Tgt (COG0343), Thg1 (COG4021), TiaS (COG1571), TmcA (COG1444), TmcAL (COG1323), Trm5 (COG2520), Trm7 (COG0293), TrmFO (COG1206), TrmJ (COG0565), Dcm (COG0270), TrmK (COG2384), TrmL (COG0219), TrmN6 (COG4123), TrmO (COG1720), TrmY (COG1901), Trm1 (COG1867), Trm10 (COG2419), Trm14 (COG0116), TruD (COG0585), Tyw1 (COG0731), Tyw3 (COG1590),  (COG2117)
